Organism: Mus musculus (translated from human by orthology)

Regulation collected from pathway and interaction resources:
- Foxp3 (Forkhead box protein P3) regulates transcription of [this gene product] [HTRIdb; PMID 20554955]

Target: Ppt1
Identifier: O88531
Protein name: Palmitoyl-protein thioesterase 1